MapMan bin: Lipid metabolism > glycerolipid biosynthesis > cardiolipin
Species: Eucalyptus grandis
Database: MapMan bin assignment (PLAZA 5.0)
Identifier: 5.2.8
Parent bin: Lipid metabolism > glycerolipid biosynthesis
Child terms with annotated genes: Lipid metabolism > glycerolipid biosynthesis > cardiolipin > cardiolipin synthase (1); Lipid metabolism > glycerolipid biosynthesis > cardiolipin > cardiolipin deacylase (1)

Lipid metabolism > glycerolipid biosynthesis > cardiolipin > cardiolipin synthase (1):
- LOC104441390 (cardiolipin synthase (CMP-forming), mitochondrial)

Lipid metabolism > glycerolipid biosynthesis > cardiolipin > cardiolipin deacylase (1):
LOC104448810
